# Fatty acid biosynthesis - Nitrospira moscoviensis
KEGG pathway nmv00061
Organism: Nitrospira moscoviensis (Prokaryotes > Bacteria > Nitrospirota > Nitrospira)
Derived from the reference map by orthology, which does not show that the pathway is active here.
Class: Metabolism > Lipid metabolism

[Fatty acid biosynthesis, elongation (module M00083, complete in this genome)]
1) Acetyl-[acyl-carrier protein] + Malonyl-[acyl-carrier protein] => Acetoacetyl-[acp]. Acetyl-[acyl-carrier protein] + Malonyl-[acyl-carrier protein] <=> Acetoacetyl-[acp] + CO2 + Acyl-carrier protein (R04355, EC 2.3.1.179). Catalysed by 3-oxoacyl-[acyl-carrier-protein] synthase II: fabF (NITMOv2_0518), fabF (NITMOv2_0661), fabF (NITMOv2_1857).
2) Acetoacetyl-[acp] <=> (3R)-3-Hydroxybutanoyl-[acyl-carrier protein]. (3R)-3-Hydroxybutanoyl-[acyl-carrier protein] + NADP+ <=> Acetoacetyl-[acp] + NADPH + H+ (R04533, EC 1.1.1.100). Catalysed by 3-oxoacyl-[acyl-carrier protein] reductase: NITMOv2_0018, fabG (NITMOv2_0659), fabG (NITMOv2_2002), fabG (NITMOv2_2069), fabG (NITMOv2_4085).
3) (3R)-3-Hydroxybutanoyl-[acyl-carrier protein] <=> But-2-enoyl-[acyl-carrier protein]. (3R)-3-Hydroxybutanoyl-[acyl-carrier protein] <=> But-2-enoyl-[acyl-carrier protein] + H2O (R04428, EC 4.2.1.59). Catalysed by 3-hydroxyacyl-[acyl-carrier-protein] dehydratase: fabZ (NITMOv2_3537).
4) But-2-enoyl-[acyl-carrier protein] <=> Butyryl-[acp]. Butyryl-[acp] + NAD+ <=> But-2-enoyl-[acyl-carrier protein] + NADH + H+ (R04429, EC 1.3.1.9). Catalysed by enoyl-[acyl-carrier protein] reductase I: fabI (NITMOv2_0232). Alternatively: Butyryl-[acp] + NADP+ <=> But-2-enoyl-[acyl-carrier protein] + NADPH + H+ (R04430, EC 1.3.1.10). Catalysed by enoyl-[acyl-carrier protein] reductase I: fabI.
5) Butyryl-[acp] + Malonyl-[acyl-carrier protein] => 3-Oxohexanoyl-[acp]. Butyryl-[acp] + Malonyl-[acyl-carrier protein] <=> 3-Oxohexanoyl-[acp] + CO2 + Acyl-carrier protein (R04952, EC 2.3.1.179). Catalysed by 3-oxoacyl-[acyl-carrier-protein] synthase II: fabF.
6) 3-Oxohexanoyl-[acp] <=> (3R)-3-Hydroxyhexanoyl-[acyl-carrier protein]. (3R)-3-Hydroxyhexanoyl-[acyl-carrier protein] + NADP+ <=> 3-Oxohexanoyl-[acp] + NADPH + H+ (R04953, EC 1.1.1.100). Catalysed by 3-oxoacyl-[acyl-carrier protein] reductase: NITMOv2_0018, fabG.
7) (3R)-3-Hydroxyhexanoyl-[acyl-carrier protein] <=> trans-Hex-2-enoyl-[acp]. (3R)-3-Hydroxyhexanoyl-[acyl-carrier protein] <=> trans-Hex-2-enoyl-[acp] + H2O (R04954, EC 4.2.1.59). Catalysed by 3-hydroxyacyl-[acyl-carrier-protein] dehydratase: fabZ.
8) trans-Hex-2-enoyl-[acp] <=> Hexanoyl-[acp]. Hexanoyl-[acp] + NAD+ <=> trans-Hex-2-enoyl-[acp] + NADH + H+ (R04955, EC 1.3.1.9). Catalysed by enoyl-[acyl-carrier protein] reductase I: fabI. Alternatively: Hexanoyl-[acp] + NADP+ <=> trans-Hex-2-enoyl-[acp] + NADPH + H+ (R04956, EC 1.3.1.10). Catalysed by enoyl-[acyl-carrier protein] reductase I: fabI.
9) Hexanoyl-[acp] + Malonyl-[acyl-carrier protein] => 3-Oxooctanoyl-[acp]. Hexanoyl-[acp] + Malonyl-[acyl-carrier protein] <=> 3-Oxooctanoyl-[acp] + CO2 + Acyl-carrier protein (R04957, EC 2.3.1.179). Catalysed by 3-oxoacyl-[acyl-carrier-protein] synthase II: fabF.
10) 3-Oxooctanoyl-[acp] <=> (3R)-3-Hydroxyoctanoyl-[acyl-carrier protein]. (3R)-3-Hydroxyoctanoyl-[acyl-carrier protein] + NADP+ <=> 3-Oxooctanoyl-[acp] + NADPH + H+ (R04536, EC 1.1.1.100). Catalysed by 3-oxoacyl-[acyl-carrier protein] reductase: NITMOv2_0018, fabG.
11) (3R)-3-Hydroxyoctanoyl-[acyl-carrier protein] <=> trans-Oct-2-enoyl-[acp]. (3R)-3-Hydroxyoctanoyl-[acyl-carrier protein] <=> trans-Oct-2-enoyl-[acp] + H2O (R04537, EC 4.2.1.59). Catalysed by 3-hydroxyacyl-[acyl-carrier-protein] dehydratase: fabZ.
12) trans-Oct-2-enoyl-[acp] <=> Octanoyl-[acp]. Octanoyl-[acp] + NAD+ <=> trans-Oct-2-enoyl-[acp] + NADH + H+ (R04958, EC 1.3.1.9). Catalysed by enoyl-[acyl-carrier protein] reductase I: fabI. Alternatively: Octanoyl-[acp] + NADP+ <=> trans-Oct-2-enoyl-[acp] + NADPH + H+ (R04959, EC 1.3.1.10). Catalysed by enoyl-[acyl-carrier protein] reductase I: fabI.
13) Octanoyl-[acp] + Malonyl-[acyl-carrier protein] => 3-Oxodecanoyl-[acp]. Octanoyl-[acp] + Malonyl-[acyl-carrier protein] <=> 3-Oxodecanoyl-[acp] + CO2 + Acyl-carrier protein (R04960, EC 2.3.1.179). Catalysed by 3-oxoacyl-[acyl-carrier-protein] synthase II: fabF.
14) 3-Oxodecanoyl-[acp] <=> (3R)-3-Hydroxydecanoyl-[acyl-carrier protein]. (3R)-3-Hydroxydecanoyl-[acyl-carrier protein] + NADP+ <=> 3-Oxodecanoyl-[acp] + NADPH (R04534, EC 1.1.1.100). Catalysed by 3-oxoacyl-[acyl-carrier protein] reductase: NITMOv2_0018, fabG.
15) (3R)-3-Hydroxydecanoyl-[acyl-carrier protein] <=> trans-Dec-2-enoyl-[acp]. (3R)-3-Hydroxydecanoyl-[acyl-carrier protein] <=> trans-Dec-2-enoyl-[acp] + H2O (R04535, EC 4.2.1.59). Catalysed by 3-hydroxyacyl-[acyl-carrier-protein] dehydratase: fabZ.
16) trans-Dec-2-enoyl-[acp] <=> Decanoyl-[acp]. Decanoyl-[acp] + NAD+ <=> trans-Dec-2-enoyl-[acp] + NADH + H+ (R04961, EC 1.3.1.9). Catalysed by enoyl-[acyl-carrier protein] reductase I: fabI. Alternatively: Decanoyl-[acp] + NADP+ <=> trans-Dec-2-enoyl-[acp] + NADPH + H+ (R04962, EC 1.3.1.10). Catalysed by enoyl-[acyl-carrier protein] reductase I: fabI.
17) Decanoyl-[acp] + Malonyl-[acyl-carrier protein] => 3-Oxododecanoyl-[acp]. Decanoyl-[acp] + Malonyl-[acyl-carrier protein] <=> 3-Oxododecanoyl-[acp] + CO2 + Acyl-carrier protein (R04963, EC 2.3.1.179). Catalysed by 3-oxoacyl-[acyl-carrier-protein] synthase II: fabF.
18) 3-Oxododecanoyl-[acp] <=> (3R)-3-Hydroxydodecanoyl-[acyl-carrier protein]. (3R)-3-Hydroxydodecanoyl-[acyl-carrier protein] + NADP+ <=> 3-Oxododecanoyl-[acp] + NADPH + H+ (R04964, EC 1.1.1.100). Catalysed by 3-oxoacyl-[acyl-carrier protein] reductase: NITMOv2_0018, fabG.
19) (3R)-3-Hydroxydodecanoyl-[acyl-carrier protein] <=> trans-Dodec-2-enoyl-[acp]. (3R)-3-Hydroxydodecanoyl-[acyl-carrier protein] <=> trans-Dodec-2-enoyl-[acp] + H2O (R04965, EC 4.2.1.59). Catalysed by 3-hydroxyacyl-[acyl-carrier-protein] dehydratase: fabZ.
20) trans-Dodec-2-enoyl-[acp] <=> Dodecanoyl-[acyl-carrier protein]. Dodecanoyl-[acyl-carrier protein] + NAD+ <=> trans-Dodec-2-enoyl-[acp] + NADH + H+ (R04724, EC 1.3.1.9). Catalysed by enoyl-[acyl-carrier protein] reductase I: fabI. Alternatively: Dodecanoyl-[acyl-carrier protein] + NADP+ <=> trans-Dodec-2-enoyl-[acp] + NADPH + H+ (R04725, EC 1.3.1.10). Catalysed by enoyl-[acyl-carrier protein] reductase I: fabI.
21) Dodecanoyl-[acyl-carrier protein] + Malonyl-[acyl-carrier protein] => 3-Oxotetradecanoyl-[acp]. Dodecanoyl-[acyl-carrier protein] + Malonyl-[acyl-carrier protein] <=> 3-Oxotetradecanoyl-[acp] + CO2 + Acyl-carrier protein (R04726, EC 2.3.1.179). Catalysed by 3-oxoacyl-[acyl-carrier-protein] synthase II: fabF.
22) 3-Oxotetradecanoyl-[acp] <=> (3R)-3-Hydroxytetradecanoyl-[acyl-carrier protein]. (3R)-3-Hydroxytetradecanoyl-[acyl-carrier protein] + NADP+ <=> 3-Oxotetradecanoyl-[acp] + NADPH + H+ (R04566, EC 1.1.1.100). Catalysed by 3-oxoacyl-[acyl-carrier protein] reductase: NITMOv2_0018, fabG.
23) (3R)-3-Hydroxytetradecanoyl-[acyl-carrier protein] <=> trans-Tetradec-2-enoyl-[acp]. (3R)-3-Hydroxytetradecanoyl-[acyl-carrier protein] <=> trans-Tetradec-2-enoyl-[acp] + H2O (R04568, EC 4.2.1.59). Catalysed by 3-hydroxyacyl-[acyl-carrier-protein] dehydratase: fabZ.
24) trans-Tetradec-2-enoyl-[acp] <=> Tetradecanoyl-[acp]. Tetradecanoyl-[acp] + NAD+ <=> trans-Tetradec-2-enoyl-[acp] + NADH + H+ (R04966, EC 1.3.1.9). Catalysed by enoyl-[acyl-carrier protein] reductase I: fabI. Alternatively: Tetradecanoyl-[acp] + NADP+ <=> trans-Tetradec-2-enoyl-[acp] + NADPH + H+ (R04967, EC 1.3.1.10). Catalysed by enoyl-[acyl-carrier protein] reductase I: fabI.
25) Tetradecanoyl-[acp] + Malonyl-[acyl-carrier protein] => 3-Oxohexadecanoyl-[acp]. Tetradecanoyl-[acp] + Malonyl-[acyl-carrier protein] <=> 3-Oxohexadecanoyl-[acp] + CO2 + Acyl-carrier protein (R04968, EC 2.3.1.179). Catalysed by 3-oxoacyl-[acyl-carrier-protein] synthase II: fabF.
26) 3-Oxohexadecanoyl-[acp] <=> (3R)-3-Hydroxypalmitoyl-[acyl-carrier protein]. (3R)-3-Hydroxypalmitoyl-[acyl-carrier protein] + NADP+ <=> 3-Oxohexadecanoyl-[acp] + NADPH + H+ (R04543, EC 1.1.1.100). Catalysed by 3-oxoacyl-[acyl-carrier protein] reductase: NITMOv2_0018, fabG.
27) (3R)-3-Hydroxypalmitoyl-[acyl-carrier protein] <=> trans-Hexadec-2-enoyl-[acp]. (3R)-3-Hydroxypalmitoyl-[acyl-carrier protein] <=> trans-Hexadec-2-enoyl-[acp] + H2O (R04544, EC 4.2.1.59). Catalysed by 3-hydroxyacyl-[acyl-carrier-protein] dehydratase: fabZ.
28) trans-Hexadec-2-enoyl-[acp] <=> Hexadecanoyl-[acp]. Hexadecanoyl-[acp] + NAD+ <=> trans-Hexadec-2-enoyl-[acp] + NADH + H+ (R04969, EC 1.3.1.9). Catalysed by enoyl-[acyl-carrier protein] reductase I: fabI. Alternatively: Hexadecanoyl-[acp] + NADP+ <=> trans-Hexadec-2-enoyl-[acp] + NADPH + H+ (R04970, EC 1.3.1.10). Catalysed by enoyl-[acyl-carrier protein] reductase I: fabI.

[Fatty acid biosynthesis, initiation (module M00082, complete in this genome)]
1) Acetyl-CoA <=> Malonyl-CoA. ATP + Acetyl-CoA + HCO3- <=> ADP + Orthophosphate + Malonyl-CoA (R00742, EC 6.4.1.2). Catalysed by acetyl-CoA carboxylase, biotin carboxylase subunit: accC (NITMOv2_2072); acetyl-CoA carboxylase carboxyl transferase subunit alpha: accA (NITMOv2_2041); acetyl-CoA carboxylase carboxyl transferase subunit beta: accD (NITMOv2_1441); acetyl-CoA carboxylase biotin carboxyl carrier protein: accB (NITMOv2_2073).
2) Malonyl-CoA => Malonyl-[acyl-carrier protein]. Malonyl-CoA + Acyl-carrier protein <=> CoA + Malonyl-[acyl-carrier protein] (R01626, EC 2.3.1.39). Catalysed by [acyl-carrier-protein] S-malonyltransferase: fabD (NITMOv2_0658).
3) From the substrate of step 1: Acetyl-CoA => Acetyl-[acyl-carrier protein]. Reaction R01624. No gene is listed for this step.
4) Acetyl-[acyl-carrier protein] + Malonyl-[acyl-carrier protein] => Acetoacetyl-[acp]. Reaction R04355 (fabF), as in step 1 of module M00083.
  Alternative to steps 3-4: Acetyl-CoA + Malonyl-[acyl-carrier protein] => Acetoacetyl-[acp]. Acetyl-CoA + Malonyl-[acyl-carrier protein] <=> Acetoacetyl-[acp] + CoA + CO2 (R10707, EC 2.3.1.180). Catalysed by 3-oxoacyl-[acyl-carrier-protein] synthase III: fabH (NITMOv2_0657), fabH (NITMOv2_0711).

[Further reactions]
  Hexadecanoic acid => Palmitoyl-CoA. ATP + Hexadecanoic acid + CoA <=> AMP + Palmitoyl-CoA + Diphosphate (R01280, EC 6.2.1.3). Catalysed by long-chain-fatty-acid---CoA ligase: NITMOv2_2743.
  Acyl-[acyl-carrier protein] + Malonyl-[acyl-carrier protein] => 3-Oxoacyl-[acyl-carrier protein]. Acyl-[acyl-carrier protein] + Malonyl-[acyl-carrier protein] <=> 3-Oxoacyl-[acyl-carrier protein] + CO2 + Acyl-carrier protein (R02768, EC 2.3.1.179). Catalysed by 3-oxoacyl-[acyl-carrier-protein] synthase II: fabF.
  3-Oxoacyl-[acyl-carrier protein] <=> (3R)-3-Hydroxyacyl-[acyl-carrier protein]. (3R)-3-Hydroxyacyl-[acyl-carrier protein] + NADP+ <=> 3-Oxoacyl-[acyl-carrier protein] + NADPH + H+ (R02767, EC 1.1.1.100). Catalysed by 3-oxoacyl-[acyl-carrier protein] reductase: NITMOv2_0018, fabG.
  (3R)-3-Hydroxyacyl-[acyl-carrier protein] <=> trans-2,3-Dehydroacyl-[acyl-carrier protein]. (3R)-3-Hydroxyacyl-[acyl-carrier protein] <=> trans-2,3-Dehydroacyl-[acyl-carrier protein] + H2O (R10208, EC 4.2.1.59). Catalysed by 3-hydroxyacyl-[acyl-carrier-protein] dehydratase: fabZ.
  trans-2,3-Dehydroacyl-[acyl-carrier protein] <=> Acyl-[acyl-carrier protein]. Acyl-[acyl-carrier protein] + NAD+ <=> trans-2,3-Dehydroacyl-[acyl-carrier protein] + NADH + H+ (R01403, EC 1.3.1.9). Catalysed by enoyl-[acyl-carrier protein] reductase I: fabI.
  trans-2,3-Dehydroacyl-[acyl-carrier protein] <=> Acyl-[acyl-carrier protein]. Acyl-[acyl-carrier protein] + NADP+ <=> trans-2,3-Dehydroacyl-[acyl-carrier protein] + NADPH + H+ (R01404, EC 1.3.1.10). Catalysed by enoyl-[acyl-carrier protein] reductase I: fabI.
  Hexadecanoyl-[acp] + Malonyl-[acyl-carrier protein] => 3-Oxostearoyl-[acp]. Hexadecanoyl-[acp] + Malonyl-[acyl-carrier protein] <=> 3-Oxostearoyl-[acp] + Acyl-carrier protein + CO2 (R07762, EC 2.3.1.179). Catalysed by 3-oxoacyl-[acyl-carrier-protein] synthase II: fabF.
  3-Oxostearoyl-[acp] <=> (3R)-3-Hydroxyoctadecanoyl-[acyl-carrier protein]. 3-Oxostearoyl-[acp] + NADPH + H+ <=> (3R)-3-Hydroxyoctadecanoyl-[acyl-carrier protein] + NADP+ (R07763, EC 1.1.1.100). Catalysed by 3-oxoacyl-[acyl-carrier protein] reductase: NITMOv2_0018, fabG.
  (3R)-3-Hydroxyoctadecanoyl-[acyl-carrier protein] <=> (2E)-Octadecenoyl-[acp]. (3R)-3-Hydroxyoctadecanoyl-[acyl-carrier protein] <=> (2E)-Octadecenoyl-[acp] + H2O (R07764, EC 2.3.1.-, 4.2.1.-). Catalysed by 3-hydroxyacyl-[acyl-carrier-protein] dehydratase: fabZ.
  (2E)-Octadecenoyl-[acp] <=> Octadecanoyl-[acyl-carrier protein]. (2E)-Octadecenoyl-[acp] + NADH + H+ <=> Octadecanoyl-[acyl-carrier protein] + NAD+ (R07765, EC 1.3.1.9). Catalysed by enoyl-[acyl-carrier protein] reductase I: fabI.
  Long-chain fatty acid => Long-chain acyl-CoA. ATP + Long-chain fatty acid + CoA <=> AMP + Diphosphate + Long-chain acyl-CoA (R00390, EC 6.2.1.3). Catalysed by long-chain-fatty-acid---CoA ligase: NITMOv2_2743.

[Other genes on the map]
  acpP (NITMOv2_0660): acyl carrier protein (ACP) [K02078]
  acpP (NITMOv2_1856): Acyl carrier protein [K02078]

[Modules complete in this genome]
  beta-Oxidation, acyl-CoA synthesis (M00086)
  Fatty acid biosynthesis, initiation (M00082)
  Fatty acid biosynthesis, elongation (M00083)
